A KEGG organism pathway
Organism: Triticum aestivum (bread wheat) (Eukaryotes > Plants > Monocots > Grass family)
Genes are placed on KEGG's reference pathway by orthology. The organism may not use every step.

[Reaction sequence 1 (genes listed for only part of it)]
1. L-Glutamate => L-Glutamyl-tRNA(Glu). tRNA(Glu) + L-Glutamate + ATP <=> L-Glutamyl-tRNA(Glu) + Diphosphate + AMP (R05578, EC 6.1.1.17). Catalysed by glutamyl-tRNA synthetase: 123061078, 123065933, 123069667, 123078153, 123131902, 123135880, 123140811, 123143401, 123182885.
2. L-Glutamyl-tRNA(Glu) => (S)-4-Amino-5-oxopentanoate. Reaction R04109. No gene is listed for this step.
3. (S)-4-Amino-5-oxopentanoate => 5-Aminolevulinate. 5-Aminolevulinate <=> (S)-4-Amino-5-oxopentanoate (R02272, EC 5.4.3.8). Catalysed by glutamate-1-semialdehyde 2,1-aminomutase: 123151833, 123155954, 123164340.
4. 5-Aminolevulinate => Porphobilinogen. 2 5-Aminolevulinate <=> Porphobilinogen + 2 H2O (R00036, EC 4.2.1.24). Catalysed by porphobilinogen synthase: 123132166.
5. Porphobilinogen => Hydroxymethylbilane. Reaction R00084. No gene is listed for this step.
6. Hydroxymethylbilane => Uroporphyrinogen III. Hydroxymethylbilane <=> Uroporphyrinogen III + H2O (R03165, EC 4.2.1.75). Catalysed by uroporphyrinogen-III synthase: 100037610, 123084682, 123093428.
7. Uroporphyrinogen III => Coproporphyrinogen III. Uroporphyrinogen III <=> Coproporphyrinogen III + 4 CO2 (R03197, EC 4.1.1.37). Catalysed by uroporphyrinogen decarboxylase: 123078601.
8. Coproporphyrinogen III => Protoporphyrinogen IX. Reaction R03220 or R06895. No gene is listed for this step.
9. Protoporphyrinogen IX => Protoporphyrin. Reaction R03222 or R09489 or R12605. No gene is listed for this step.
10. Protoporphyrin => Heme. Reaction R00310. No gene is listed for this step.

[Further reactions]
  Uroporphyrinogen I => Coproporphyrinogen I. Uroporphyrinogen I <=> Coproporphyrinogen I + 4 CO2 (R04972, EC 4.1.1.37). Catalysed by uroporphyrinogen decarboxylase: 123078601.
  Protoporphyrin => Magnesium protoporphyrin. ATP + Protoporphyrin + Magnesium cation + H2O <=> ADP + Orthophosphate + Magnesium protoporphyrin + 2 H+ (R03877, EC 6.6.1.1). Catalysed by magnesium chelatase subunit H: 123051777, 123187682.
  Magnesium protoporphyrin => Magnesium protoporphyrin monomethyl ester. S-Adenosyl-L-methionine + Magnesium protoporphyrin <=> S-Adenosyl-L-homocysteine + Magnesium protoporphyrin monomethyl ester (R04237, EC 2.1.1.11). Catalysed by magnesium-protoporphyrin O-methyltransferase: 123166960.
  Magnesium protoporphyrin monomethyl ester => 13(1)-Hydroxy-magnesium-protoporphyrin IX 13-monomethyl ester. Magnesium protoporphyrin monomethyl ester + NADPH + H+ + Oxygen <=> 13(1)-Hydroxy-magnesium-protoporphyrin IX 13-monomethyl ester + NADP+ + H2O (R06265, EC 1.14.13.81). Catalysed by magnesium-protoporphyrin IX monomethyl ester (oxidative) cyclase: 100037649, 123061131, 123078196.
  13(1)-Hydroxy-magnesium-protoporphyrin IX 13-monomethyl ester => 13(1)-Oxo-magnesium-protoporphyrin IX 13-monomethyl ester. 13(1)-Hydroxy-magnesium-protoporphyrin IX 13-monomethyl ester + NADPH + H+ + Oxygen <=> 13(1)-Oxo-magnesium-protoporphyrin IX 13-monomethyl ester + NADP+ + 2 H2O (R06266, EC 1.14.13.81). Catalysed by magnesium-protoporphyrin IX monomethyl ester (oxidative) cyclase: 100037649, 123061131, 123078196.
  13(1)-Oxo-magnesium-protoporphyrin IX 13-monomethyl ester => Divinylprotochlorophyllide. 13(1)-Oxo-magnesium-protoporphyrin IX 13-monomethyl ester + NADPH + H+ + Oxygen <=> Divinylprotochlorophyllide + NADP+ + 2 H2O (R06267, EC 1.14.13.81). Catalysed by magnesium-protoporphyrin IX monomethyl ester (oxidative) cyclase: 100037649, 123061131, 123078196.
  Protochlorophyllide => Chlorophyllide. Chlorophyllide + NADP+ <=> Protochlorophyllide + NADPH + H+ (R03845, EC 1.3.1.33). Catalysed by protochlorophyllide reductase: 123047417, 123047424, 123055219, 123122747, 123181244, 123191057.
  Chlorophyllide => Chlorophyll a. Chlorophyllide + Phytyl diphosphate <=> Chlorophyll a + Diphosphate (R06284, EC 2.5.1.62). Catalysed by chlorophyll/bacteriochlorophyll a synthase: 123052740, 123129081, 123181728.
  Chlorophyll a => Chlorophyllide. Chlorophyll a + H2O <=> Chlorophyllide + Phytol (R05618, EC 3.1.1.14). Catalysed by chlorophyllase: 123104759, 123125412, 123129881, 123133036.
  Chlorophyllide => 7(1)-Hydroxychlorophyllide a. Chlorophyllide + Oxygen + NADPH + H+ <=> 7(1)-Hydroxychlorophyllide a + H2O + NADP+ (R08203, EC 1.14.13.122). Catalysed by chlorophyllide a oxygenase: 123063545, 123072674, 123080857.
  7(1)-Hydroxychlorophyllide a => Chlorophyllide b. 7(1)-Hydroxychlorophyllide a + Oxygen + NADPH + H+ <=> Chlorophyllide b + 2 H2O + NADP+ (R08204, EC 1.14.13.122). Catalysed by chlorophyllide a oxygenase: 123063545, 123072674, 123080857.
  Pheophorbide a => Red chlorophyll catabolite. Pheophorbide a + 2 Reduced ferredoxin + 2 H+ + Oxygen <=> Red chlorophyll catabolite + 2 Oxidized ferredoxin (R08921, EC 1.14.15.17). Catalysed by pheophorbide a oxygenase: 101290687, 123088137, 123098772.
  Bacteriochlorophyllide b => Geranylgeranyl bacteriochlorophyllide b. Bacteriochlorophyllide b + Geranylgeranyl diphosphate <=> Geranylgeranyl bacteriochlorophyllide b + Diphosphate (R11517, EC 2.5.1.133). Catalysed by chlorophyll/bacteriochlorophyll a synthase: 123052740, 123129081, 123181728.
  Geranylgeranyl bacteriochlorophyllide b => Bacteriochlorophyll b. Geranylgeranyl bacteriochlorophyllide b + 3 NADPH + 3 H+ <=> Bacteriochlorophyll b + 3 NADP+ (R11518, EC 1.3.1.111). Catalysed by geranylgeranyl diphosphate/geranylgeranyl-bacteriochlorophyllide a reductase: 123061037, 123069628, 123078110, 123128382, 123138239, 780623.
  Bacteriochlorophyllide a => Geranylgeranyl bacteriochlorophyllide a. Geranylgeranyl diphosphate + Bacteriochlorophyllide a <=> Geranylgeranyl bacteriochlorophyllide a + Diphosphate (R11514, EC 2.5.1.133). Catalysed by chlorophyll/bacteriochlorophyll a synthase: 123052740, 123129081, 123181728.
  Geranylgeranyl bacteriochlorophyllide a => Bacteriochlorophyll a. Bacteriochlorophyll a + 3 NADP+ <=> Geranylgeranyl bacteriochlorophyllide a + 3 NADPH + 3 H+ (R11226, EC 1.3.1.111). Catalysed by geranylgeranyl diphosphate/geranylgeranyl-bacteriochlorophyllide a reductase: 123061037, 123069628, 123078110, 123128382, 123138239, 780623.
  Chlorophyllide b => Chlorophyll b. Chlorophyllide b + Phytyl diphosphate <=> Chlorophyll b + Diphosphate (R09067, EC 2.5.1.62). Catalysed by chlorophyll/bacteriochlorophyll a synthase: 123052740, 123129081, 123181728.
  Chlorophyll b => Chlorophyllide b. Chlorophyll b + H2O <=> Chlorophyllide b + Phytol (R09068, EC 3.1.1.14). Catalysed by chlorophyllase: 123104759, 123125412, 123129881, 123133036.
  Divinylprotochlorophyllide => Divinyl chlorophyllide a. Divinyl chlorophyllide a + NADP+ <=> Divinylprotochlorophyllide + NADPH + H+ (R06286, EC 1.3.1.33). Catalysed by protochlorophyllide reductase: 123047417, 123047424, 123055219, 123122747, 123181244, 123191057.
  Fe2+ => Fe3+. Oxygen + 4 Fe2+ + 4 H+ <=> 4 Fe3+ + 2 H2O (R00078, EC 1.16.3.1). Catalysed by ferritin heavy chain: 100270662, 100270663, 100270664, 123086324, 123111406, 123112413.
  Heme => Heme O. Heme + H2O + trans,trans-Farnesyl diphosphate <=> Heme O + Diphosphate (R07411, EC 2.5.1.141). Catalysed by heme o synthase: 123132076, 123136105, 123143613, 123166069.
  Heme O => Heme A. Heme O + H2O + 2 Acceptor <=> Heme A + 2 Reduced acceptor (R07412, EC 1.17.99.9). Catalysed by heme a synthase: 123151936, 123160967, 123169072.

Name of this pathway: Porphyrin metabolism - Triticum aestivum (bread wheat)
KEGG pathway taes00860
Class: Metabolism > Metabolism of cofactors and vitamins

[Modules complete in this genome]
  Heme biosynthesis, plants and bacteria, glutamate => heme (M00121)
